MapMan bin: Photosynthesis > photophosphorylation > linear electron flow > ferredoxin-NADP reductase (FNR) activity > FNR membrane-tethering > FNR-interacting protein (TIC62)
Species: Miscanthus sinensis
Database: MapMan bin assignment (PLAZA 5.0)
Identifier: 1.1.5.2.2.2
Parent bin: Photosynthesis > photophosphorylation > linear electron flow > ferredoxin-NADP reductase (FNR) activity > FNR membrane-tethering

Genes assigned to this bin (2):
- Misin03G037000
- Misin04G002900
